A KEGG organism pathway
Organism: Vibrio qinghaiensis (Prokaryotes > Bacteria > other Gammaproteobacteria > Vibrio)
Genes are placed on KEGG's reference pathway by orthology. The organism may not use every step.

Reaction sequence 1:
1. GTP => 2,5-Diamino-6-(5-phospho-D-ribosylamino)pyrimidin-4(3H)-one. GTP + 4 H2O <=> Formate + 2,5-Diamino-6-(5-phospho-D-ribosylamino)pyrimidin-4(3H)-one + 2 Orthophosphate (R00425, EC 3.5.4.25). Catalysed by GTP cyclohydrolase II: CCZ37_07030; 3,4-dihydroxy 2-butanone 4-phosphate synthase / GTP cyclohydrolase II: ribB (CCZ37_09950).
2. 2,5-Diamino-6-(5-phospho-D-ribosylamino)pyrimidin-4(3H)-one => 5-Amino-6-(5'-phosphoribosylamino)uracil. 2,5-Diamino-6-(5-phospho-D-ribosylamino)pyrimidin-4(3H)-one + H2O <=> 5-Amino-6-(5'-phosphoribosylamino)uracil + Ammonia (R03459, EC 3.5.4.26). Catalysed by diaminohydroxyphosphoribosylaminopyrimidine deaminase / 5-amino-6-(5-phosphoribosylamino)uracil reductase: ribD (CCZ37_09960).
3. 5-Amino-6-(5'-phosphoribosylamino)uracil => 5-Amino-6-(5'-phospho-D-ribitylamino)uracil. 5-Amino-6-(5'-phospho-D-ribitylamino)uracil + NADP+ <=> 5-Amino-6-(5'-phosphoribosylamino)uracil + NADPH + H+ (R03458, EC 1.1.1.193). Catalysed by diaminohydroxyphosphoribosylaminopyrimidine deaminase / 5-amino-6-(5-phosphoribosylamino)uracil reductase: ribD.
4. 5-Amino-6-(5'-phospho-D-ribitylamino)uracil => 5-Amino-6-(1-D-ribitylamino)uracil. 5-Amino-6-(5'-phospho-D-ribitylamino)uracil + H2O <=> 5-Amino-6-(1-D-ribitylamino)uracil + Orthophosphate (R07280, EC 3.1.3.104). Catalysed by FMN hydrolase / 5-amino-6-(5-phospho-D-ribitylamino)uracil phosphatase: CCZ37_00655.
5. New starting compound: D-Ribulose 5-phosphate => L-3,4-Dihydroxybutan-2-one 4-phosphate. D-Ribulose 5-phosphate <=> L-3,4-Dihydroxybutan-2-one 4-phosphate + Formate (R07281, EC 4.1.99.12). Catalysed by 3,4-dihydroxy 2-butanone 4-phosphate synthase: CCZ37_18580; 3,4-dihydroxy 2-butanone 4-phosphate synthase / GTP cyclohydrolase II: ribB.
6. 5-Amino-6-(1-D-ribitylamino)uracil + L-3,4-Dihydroxybutan-2-one 4-phosphate => 6,7-Dimethyl-8-(D-ribityl)lumazine. 5-Amino-6-(1-D-ribitylamino)uracil + L-3,4-Dihydroxybutan-2-one 4-phosphate <=> 6,7-Dimethyl-8-(D-ribityl)lumazine + 2 H2O + Orthophosphate (R04457, EC 2.5.1.78). Catalysed by 6,7-dimethyl-8-ribityllumazine synthase: CCZ37_09945.
7. 6,7-Dimethyl-8-(D-ribityl)lumazine => Riboflavin. 2 6,7-Dimethyl-8-(D-ribityl)lumazine <=> Riboflavin + 5-Amino-6-(1-D-ribitylamino)uracil (R00066, EC 2.5.1.9). Catalysed by riboflavin synthase: CCZ37_09955.
8. Riboflavin => FMN. ATP + Riboflavin <=> ADP + FMN (R00549, EC 2.7.1.26). Catalysed by riboflavin kinase / FMN adenylyltransferase: ribF (CCZ37_03000).
9. FMN => FAD. ATP + FMN <=> Diphosphate + FAD (R00161, EC 2.7.7.2). Catalysed by riboflavin kinase / FMN adenylyltransferase: ribF.

Further reactions:
- FMN => Riboflavin. FMN + H2O <=> Riboflavin + Orthophosphate (R00548, EC 3.1.3.102). Catalysed by FMN hydrolase / 5-amino-6-(5-phospho-D-ribitylamino)uracil phosphatase: CCZ37_00655.
- Riboflavin => Reduced riboflavin. Reduced riboflavin + NADP+ <=> Riboflavin + NADPH + H+ (R05707, EC 1.5.1.41). Catalysed by NAD(P)H-flavin reductase: CCZ37_00555, CCZ37_17855.
- FMN => Reduced FMN. Reduced FMN + NAD+ <=> FMN + NADH + H+ (R05705, EC 1.5.1.41). Catalysed by NAD(P)H-flavin reductase: CCZ37_00555, CCZ37_17855.
- Dimethylallyl phosphate + Reduced FMN => Prenylated FMNH2. Dimethylallyl phosphate + Reduced FMN <=> Prenylated FMNH2 + Orthophosphate (R11225, EC 2.5.1.129). Catalysed by flavin prenyltransferase: CCZ37_11220.
- Riboflavin => Reduced riboflavin. Reduced riboflavin + NAD+ <=> Riboflavin + NADH + H+ (R09750, EC 1.5.1.41). Catalysed by NAD(P)H-flavin reductase: CCZ37_00555, CCZ37_17855.
- Dimethylallyl diphosphate => Dimethylallyl phosphate. Dimethylallyl diphosphate + H2O <=> Dimethylallyl phosphate + Orthophosphate (R12896, EC 3.6.1.-). Catalysed by ADP-ribose diphosphatase: CCZ37_10665, CCZ37_14990.

The pathway described above: Riboflavin metabolism - Vibrio qinghaiensis
KEGG pathway vqi00740
Class: Metabolism > Metabolism of cofactors and vitamins

Modules complete in this genome:
- Riboflavin biosynthesis, plants and bacteria, GTP => riboflavin/FMN/FAD (M00125)
